Organism: Mus musculus (translated from human by orthology)

Regulation collected from pathway and interaction resources:
- Signalling regulators without a cited paper, each inhibits [this gene product]: Herc2 [Wang]
- Hltf (DNA-dependent ATPase/E3 ubiquitin-protein ligase HLTF) induces transcription of [this gene product] [TRRUST; PMID 22234890]
- Lef1 (Lymphoid enhancer-binding factor 1) induces transcription of [this gene product] [SIGNOR, TRRUST, DoRothEA confidence D; PMID 22234890]
- Mitf (Microphthalmia-associated transcription factor) induces transcription of [this gene product] [ExTRI, PAZAR, SIGNOR, TRRUST, DoRothEA confidence A; PMID 22234890]
- Myc (Myc proto-oncogene protein) induces transcription of [this gene product] [DoRothEA-A, ENCODE-proximal, HTRI, HTRIdb, RegNetwork, TRED, DoRothEA confidence A; PMID 12695333]
- Tbx2 (T-box transcription factor TBX2) represses transcription of [this gene product] [GOA; PMID 26971330]
- Transcription factors without a cited paper, each regulates transcription of [this gene product]: E2f1 [PAZAR, RegNetwork, TRED, DoRothEA confidence A]

Target: Oca2
Identifier: Q62052
Protein name: P protein